Propanoate degradation in Propionibacterium freudenreichii subsp. shermanii CIRM-BIA1

Class: Organic acid metabolism. Proteins placed by automatic annotation (unreviewed entries).

Member: aconitate hydratase (EC 4.2.1.3). Genes: acn (PFREUD_12590, D7GE14)
  citrate = D-threo-isocitrate [RHEA:10336]
Member: 3-isopropylmalate dehydratase (EC 4.2.1.33). Genes: leuC (PFREUD_13280, D7GE85)
  (2R,3S)-3-isopropylmalate = (2S)-2-isopropylmalate [RHEA:32287]
